Organism: Lolium perenne
Source: MapMan bin assignment (PLAZA 5.0)

Genes assigned to this bin (1):
- V3.Lp_chr7_0.1G2442

MapMan bin: DNA damage response > DNA repair polymerase activities > DNA polymerase lambda (POLL)
Identifier: 14.2.4
Parent bin: DNA damage response > DNA repair polymerase activities
